Gut microbiome atlas model msp_1267: Nitrotoluene degradation
Organism: unclassified Ruminococcaceae (metagenomic species pangenome msp_1267)
3 reactions.
The model file names no subsystems; reactions are grouped by the subsystem or pathway that their identifiers have in BiGG, VMH, KEGG or MetaCyc, so a group may be only a fragment of its pathway.

1. rxn07804, EC 1.-.-.-
   2 NADPH + 2 H+ + Trinitrotoluene → H2O + 2 NADP + 4-Hydroxylamino-2,6-dinitrotoluene  (cytosol)

2. rxn07807, EC 1.-.-.-
   2 NADH + 2 H+ + Trinitrotoluene → H2O + 2 NAD + 4-Hydroxylamino-2,6-dinitrotoluene  (cytosol)

3. rxn07832, EC 1.-.-.-
   2 NADH + 2 H+ + Trinitrotoluene ⇌ H2O + 2 NAD + 2-Hydroxylamino-4,6-dinitrotoluene  (cytosol)